Chloroalkane and chloroalkene degradation - Methylocystis bryophila
KEGG pathway mbry00625
Organism: Methylocystis bryophila (Prokaryotes > Bacteria > Alphaproteobacteria > Methylocystis)
The steps and any description are KEGG's general ones. This genome's genes are matched to them by orthology.
Class: Metabolism > Xenobiotics biodegradation and metabolism

Reactions:
- Chloroacetaldehyde => Chloroacetic acid. Chloroacetaldehyde + NAD+ + H2O <=> Chloroacetic acid + NADH + H+ (R05286, EC 1.2.1.3). Catalysed by aldehyde dehydrogenase (NAD+): B1812_01610.
- Chloroacetic acid => Glycolate. Chloroacetic acid + H2O <=> Glycolate + Hydrochloric acid (R05287, EC 3.8.1.2, 3.8.1.3). Catalysed by 2-haloacid dehalogenase: B1812_03735; haloacetate dehalogenase: B1812_14610.
- 2-Chloroethanol => Chloroacetaldehyde. 2-Chloroethanol + 2 Ferricytochrome cL <=> Chloroacetaldehyde + 2 Ferrocytochrome cL + 2 H+ (R09128, EC 1.1.2.7). Catalysed by methanol dehydrogenase (cytochrome c) subunit 1: B1812_04775.
- trans-3-Chloro-2-propene-1-ol => trans-3-Chloroallyl aldehyde. trans-3-Chloro-2-propene-1-ol + NAD+ <=> trans-3-Chloroallyl aldehyde + NADH + H+ (R05233, EC 1.1.1.1). Catalysed by alcohol dehydrogenase, propanol-preferring: B1812_18345.
- trans-3-Chloroallyl aldehyde => trans-3-Chloroacrylic acid. trans-3-Chloroallyl aldehyde + H2O <=> trans-3-Chloroacrylic acid + 2 H+ (R05237, EC 1.2.1.3). Catalysed by aldehyde dehydrogenase (NAD+): B1812_01610.
- cis-3-Chloro-2-propene-1-ol => cis-3-Chloroallyl aldehyde. cis-3-Chloro-2-propene-1-ol + NAD+ <=> cis-3-Chloroallyl aldehyde + NADH + H+ (R05234, EC 1.1.1.1). Catalysed by alcohol dehydrogenase, propanol-preferring: B1812_18345.
- cis-3-Chloroallyl aldehyde => cis-3-Chloroacrylic acid. cis-3-Chloroallyl aldehyde + H2O <=> cis-3-Chloroacrylic acid + 2 H+ (R05238, EC 1.2.1.3). Catalysed by aldehyde dehydrogenase (NAD+): B1812_01610.
- Acetylene => Ethylene. Acetylene + Reduced ferredoxin + 2 H+ + ATP + H2O <=> Ethylene + Oxidized ferredoxin + ADP + Orthophosphate (R05496, EC 1.18.6.1). Catalysed by nitrogenase molybdenum-iron protein alpha chain: B1812_08120; nitrogenase iron protein NifH: B1812_06620, B1812_07920, B1812_08125; nitrogenase molybdenum-iron protein beta chain: B1812_08115.
